A KEGG organism pathway
Organism: Streptomyces explomaris (Prokaryotes > Bacteria > Actinomycetota > Streptomyces)
Genes are placed on KEGG's reference pathway by orthology. The organism may not use every step.
Only part of this genome's gene assignments is listed here.

## Reaction sequence 1 (genes listed for only part of it)
Step 1: 5-Phospho-alpha-D-ribose 1-diphosphate + L-Glutamine => 5-Phosphoribosylamine. 5-Phosphoribosylamine + Diphosphate + L-Glutamate <=> L-Glutamine + 5-Phospho-alpha-D-ribose 1-diphosphate + H2O (R01072, EC 2.4.2.14). Catalysed by amidophosphoribosyltransferase: purF (SLV14_004313).
Step 2: 5-Phosphoribosylamine => 5'-Phosphoribosylglycinamide. ATP + 5-Phosphoribosylamine + Glycine <=> ADP + Orthophosphate + 5'-Phosphoribosylglycinamide (R04144, EC 6.3.4.13). Catalysed by phosphoribosylamine---glycine ligase: purD (SLV14_004293).
Step 3: 5'-Phosphoribosylglycinamide => 5'-Phosphoribosyl-N-formylglycinamide. 10-Formyltetrahydrofolate + 5'-Phosphoribosylglycinamide <=> Tetrahydrofolate + 5'-Phosphoribosyl-N-formylglycinamide (R04325, EC 2.1.2.2). Catalysed by phosphoribosylglycinamide formyltransferase 1: purN (SLV14_003032).
Step 4: 5'-Phosphoribosyl-N-formylglycinamide => 2-(Formamido)-N1-(5'-phosphoribosyl)acetamidine. ATP + 5'-Phosphoribosyl-N-formylglycinamide + L-Glutamine + H2O <=> ADP + Orthophosphate + 2-(Formamido)-N1-(5'-phosphoribosyl)acetamidine + L-Glutamate (R04463, EC 6.3.5.3). Catalysed by phosphoribosylformylglycinamidine synthase subunit PurS: purS (SLV14_004307); phosphoribosylformylglycinamidine synthase subunit PurQ / glutaminase: purQ (SLV14_004308); phosphoribosylformylglycinamidine synthase subunit PurL: purL (SLV14_004309).
Step 5: 2-(Formamido)-N1-(5'-phosphoribosyl)acetamidine => Aminoimidazole ribotide. ATP + 2-(Formamido)-N1-(5'-phosphoribosyl)acetamidine <=> ADP + Orthophosphate + Aminoimidazole ribotide (R04208, EC 6.3.3.1). Catalysed by phosphoribosylformylglycinamidine cyclo-ligase: purM (SLV14_004314).
Step 6: Aminoimidazole ribotide => 5-Carboxyamino-1-(5-phospho-D-ribosyl)imidazole. Reaction R07404.
Step 7: 5-Carboxyamino-1-(5-phospho-D-ribosyl)imidazole <=> 1-(5-Phospho-D-ribosyl)-5-amino-4-imidazolecarboxylate (R07405, EC 5.4.99.18). Catalysed by 5-(carboxyamino)imidazole ribonucleotide mutase: purE (SLV14_004910).
Step 8: 1-(5-Phospho-D-ribosyl)-5-amino-4-imidazolecarboxylate <=> 1-(5'-Phosphoribosyl)-5-amino-4-(N-succinocarboxamide)-imidazole. Reaction R04591.
Step 9: 1-(5'-Phosphoribosyl)-5-amino-4-(N-succinocarboxamide)-imidazole <=> 1-(5'-Phosphoribosyl)-5-amino-4-imidazolecarboxamide. 1-(5'-Phosphoribosyl)-5-amino-4-(N-succinocarboxamide)-imidazole <=> Fumarate + 1-(5'-Phosphoribosyl)-5-amino-4-imidazolecarboxamide (R04559, EC 4.3.2.2). Catalysed by adenylosuccinate lyase: purB (SLV14_000719).
Step 10: 1-(5'-Phosphoribosyl)-5-amino-4-imidazolecarboxamide => 1-(5'-Phosphoribosyl)-5-formamido-4-imidazolecarboxamide. 10-Formyltetrahydrofolate + 1-(5'-Phosphoribosyl)-5-amino-4-imidazolecarboxamide <=> Tetrahydrofolate + 1-(5'-Phosphoribosyl)-5-formamido-4-imidazolecarboxamide (R04560, EC 2.1.2.3). Catalysed by phosphoribosylaminoimidazolecarboxamide formyltransferase / IMP cyclohydrolase: purH (SLV14_003031).
Step 11: 1-(5'-Phosphoribosyl)-5-formamido-4-imidazolecarboxamide <=> IMP. IMP + H2O <=> 1-(5'-Phosphoribosyl)-5-formamido-4-imidazolecarboxamide (R01127, EC 3.5.4.10). Catalysed by phosphoribosylaminoimidazolecarboxamide formyltransferase / IMP cyclohydrolase: purH.

## Reaction sequence 2 (genes listed for only part of it)
Step 1: Xanthine => Urate. Reaction R02103 or R02107.
Step 2: Urate => 5-Hydroxyisourate. Urate + Oxygen + H2O <=> 5-Hydroxyisourate + Hydrogen peroxide (R02106, EC 1.7.3.3). Catalysed by urate oxidase: pucL (SLV14_001643).
Step 3: 5-Hydroxyisourate => 5-Hydroxy-2-oxo-4-ureido-2,5-dihydro-1H-imidazole-5-carboxylate. 5-Hydroxyisourate + H2O <=> 5-Hydroxy-2-oxo-4-ureido-2,5-dihydro-1H-imidazole-5-carboxylate (R06601, EC 3.5.2.17). Catalysed by 5-hydroxyisourate hydrolase: uraH (SLV14_001644).
Step 4: 5-Hydroxy-2-oxo-4-ureido-2,5-dihydro-1H-imidazole-5-carboxylate => (S)-Allantoin. Reaction R06604.
Step 5: (S)-Allantoin <=> Allantoate. (S)-Allantoin + H2O <=> Allantoate (R02425, EC 3.5.2.5). Catalysed by allantoinase: allB (SLV14_001624).
Step 6: Allantoate <=> Urea. Allantoate + H2O <=> (S)-Ureidoglycolate + Urea (R02422, EC 3.5.3.4). Catalysed by allantoicase: SLV14_001623.

## Reaction sequence 3 (genes listed for only part of it)
Step 1: IMP => N6-(1,2-Dicarboxyethyl)-AMP. Reaction R01135.
Step 2: N6-(1,2-Dicarboxyethyl)-AMP => AMP. N6-(1,2-Dicarboxyethyl)-AMP <=> Fumarate + AMP (R01083, EC 4.3.2.2). Catalysed by adenylosuccinate lyase: purB.
Step 3: AMP <=> ADP. Reaction R00127 or R00333.
Step 4: ADP <=> ATP. ATP + NDP <=> ADP + Nucleoside triphosphate (R00331, EC 2.7.4.6). Catalysed by nucleoside-diphosphate kinase: ndk (SLV14_005301).

## Reaction sequence 4 (genes listed for only part of it)
Step 1: IMP => Xanthosine 5'-phosphate. Reaction R01130.
Step 2: Xanthosine 5'-phosphate => GMP. ATP + Xanthosine 5'-phosphate + Ammonia <=> AMP + Diphosphate + GMP (R01230, EC 6.3.5.2). Catalysed by GMP synthase (glutamine-hydrolysing): guaA (SLV14_003087). Alternatively: ATP + Xanthosine 5'-phosphate + L-Glutamine + H2O <=> AMP + Diphosphate + GMP + L-Glutamate (R01231, EC 6.3.5.2). Catalysed by GMP synthase (glutamine-hydrolysing): guaA.
Step 3: GMP <=> GDP. ATP + GMP <=> ADP + GDP (R00332, EC 2.7.4.8). Catalysed by guanylate kinase: gmk (SLV14_006531).
Step 4: GDP <=> GTP. ATP + GDP <=> ADP + GTP (R00330, EC 2.7.4.6). Catalysed by nucleoside-diphosphate kinase: ndk.

## Further reactions
- IMP => Inosine. IMP + H2O <=> Inosine + Orthophosphate (R01126, EC 3.1.3.5). Catalysed by 5'-nucleotidase: SLV14_003291, SLV14_006414.
- AMP => Adenosine. AMP + H2O <=> Adenosine + Orthophosphate (R00183, EC 3.1.3.5). Catalysed by 5'-nucleotidase: SLV14_003291, SLV14_006414.
- GMP => Guanosine. GMP + H2O <=> Guanosine + Orthophosphate (R01227, EC 3.1.3.5). Catalysed by 5'-nucleotidase: SLV14_003291, SLV14_006414.
- Hypoxanthine => IMP. IMP + Diphosphate <=> Hypoxanthine + 5-Phospho-alpha-D-ribose 1-diphosphate (R01132, EC 2.4.2.8). Catalysed by hypoxanthine phosphoribosyltransferase: hpt (SLV14_003436).
- dADP <=> dATP. ATP + dADP <=> ADP + dATP (R01137, EC 2.7.4.6). Catalysed by nucleoside-diphosphate kinase: ndk.
- dAMP <=> Deoxyadenosine. dAMP + H2O <=> Deoxyadenosine + Orthophosphate (R02088, EC 3.1.3.5). Catalysed by 5'-nucleotidase: SLV14_003291, SLV14_006414.
- Adenosine <=> AMP. ATP + Adenosine <=> ADP + AMP (R00185, EC 2.7.1.20). Catalysed by adenosine kinase: SLV14_005770.
- Xanthine => Xanthosine 5'-phosphate. Xanthosine 5'-phosphate + Diphosphate <=> Xanthine + 5-Phospho-alpha-D-ribose 1-diphosphate (R02142, EC 2.4.2.8). Catalysed by hypoxanthine phosphoribosyltransferase: hpt.
- Xanthosine 5'-phosphate => Xanthosine. Xanthosine 5'-phosphate + H2O <=> Xanthosine + Orthophosphate (R02719, EC 3.1.3.5). Catalysed by 5'-nucleotidase: SLV14_003291, SLV14_006414.
- Urea => HCO3- + Ammonia. Urea + 2 H2O <=> HCO3- + 2 Ammonia (R13420, EC 3.5.1.5). Catalysed by urease subunit alpha: SLV14_000693.
- GMP => IMP. IMP + Ammonia + NADP+ <=> GMP + NADPH + H+ (R01134, EC 1.7.1.7). Catalysed by GMP reductase: SLV14_006543.
- Guanine => GMP. GMP + Diphosphate <=> Guanine + 5-Phospho-alpha-D-ribose 1-diphosphate (R01229, EC 2.4.2.8). Catalysed by hypoxanthine phosphoribosyltransferase: hpt.
- dGDP <=> dGTP. ATP + dGDP <=> ADP + dGTP (R01857, EC 2.7.4.6). Catalysed by nucleoside-diphosphate kinase: ndk.
- dGTP => dGMP. dGTP + H2O <=> dGMP + Diphosphate (R01855, EC 3.6.1.-). Catalysed by XTP/dITP diphosphohydrolase: rdgB (SLV14_005067).
- dGMP <=> Deoxyguanosine. dGMP + H2O <=> Deoxyguanosine + Orthophosphate (R01968, EC 3.1.3.5). Catalysed by 5'-nucleotidase: SLV14_003291, SLV14_006414.
- dGMP <=> dGDP. ATP + dGMP <=> ADP + dGDP (R02090, EC 2.7.4.8). Catalysed by guanylate kinase: gmk.
- N6-Succino-2-amino-2'-deoxyadenylate => dZMP. N6-Succino-2-amino-2'-deoxyadenylate <=> dZMP + Fumarate (R12851, EC 4.3.2.2). Catalysed by adenylosuccinate lyase: purB.
- dZMP => dZDP. dZMP + ATP <=> dZDP + ADP (R12852, EC 2.7.4.8). Catalysed by guanylate kinase: gmk.
- dZDP => dZTP. dZDP + ATP <=> dZTP + ADP (R12853, EC 2.7.4.6). Catalysed by nucleoside-diphosphate kinase: ndk.
- dGTP => Deoxyguanosine. dGTP + H2O <=> Deoxyguanosine + Triphosphate (R01856, EC 3.1.5.1). Catalysed by dGTPase: dgt (SLV14_002389).
- GTP => Guanosine 3'-diphosphate 5'-triphosphate. ATP + GTP <=> AMP + Guanosine 3'-diphosphate 5'-triphosphate (R00429, EC 2.7.6.5). Catalysed by GTP diphosphokinase / guanosine-3',5'-bis(diphosphate) 3'-diphosphatase: SLV14_006497.
- Guanosine 3',5'-bis(diphosphate) <=> GDP. Guanosine 3',5'-bis(diphosphate) + H2O <=> GDP + Diphosphate (R00336, EC 3.1.7.2). Catalysed by GTP diphosphokinase / guanosine-3',5'-bis(diphosphate) 3'-diphosphatase: SLV14_006497.
- IDP <=> ITP. ATP + IDP <=> ADP + ITP (R00722, EC 2.7.4.6). Catalysed by nucleoside-diphosphate kinase: ndk.
- ITP => IMP. ITP + H2O <=> IMP + Diphosphate (R00720, EC 3.6.1.66). Catalysed by XTP/dITP diphosphohydrolase: rdgB.
- XTP => Xanthosine 5'-phosphate. XTP + H2O <=> Xanthosine 5'-phosphate + Diphosphate (R02720, EC 3.6.1.66). Catalysed by XTP/dITP diphosphohydrolase: rdgB.
- dIDP <=> dITP. ATP + dIDP <=> ADP + dITP (R03530, EC 2.7.4.6). Catalysed by nucleoside-diphosphate kinase: ndk.
- dITP => 2'-Deoxyinosine 5'-phosphate. dITP + H2O <=> 2'-Deoxyinosine 5'-phosphate + Diphosphate (R03531, EC 3.6.1.66). Catalysed by XTP/dITP diphosphohydrolase: rdgB.
- Sulfate => Adenylyl sulfate. ATP + Sulfate <=> Diphosphate + Adenylyl sulfate (R00529, EC 2.7.7.4). Catalysed by sulfate adenylyltransferase subunit 2: cysD (SLV14_001787).
- Adenylyl sulfate => 3'-Phosphoadenylyl sulfate. ATP + Adenylyl sulfate <=> ADP + 3'-Phosphoadenylyl sulfate (R00509, EC 2.7.1.25). Catalysed by adenylylsulfate kinase: cysC (SLV14_001786).

Name of this pathway: Purine metabolism - Streptomyces explomaris
KEGG pathway sexp00230
Class: Metabolism > Nucleotide metabolism

## Modules complete in this genome
- De novo purine biosynthesis, PRPP + glutamine => IMP (M00048)
- Adenine ribonucleotide biosynthesis, IMP => ADP,ATP (M00049)
- Purine degradation, xanthine => urea (M00546)
